Molybdopterin biosynthesis in Acinetobacter nectaris CIP 110549

Class: Cofactor biosynthesis. Proteins placed by automatic annotation (unreviewed entries).

Member: molybdopterin synthase (EC 2.8.1.12). Genes: P256_00272 (V2TVC5)
  2 [molybdopterin-synthase sulfur-carrier protein]-C-terminal-Gly-aminoethanethioate + cyclic pyranopterin phosphate + H2O = molybdopterin + 2 [molybdopterin-synthase sulfur-carrier protein]-C-terminal Gly-Gly + 2 H(+) [RHEA:26333]
Member: molybdopterin molybdotransferase (EC 2.10.1.1). Genes: P256_00274 (V2V1A6)
  adenylyl-molybdopterin + molybdate = Mo-molybdopterin + AMP + H(+) [RHEA:35047]
Member: GTP 3',8-cyclase (EC 4.1.99.22). Genes: moaA (P256_00270, V2TZE9)
  GTP + AH2 + S-adenosyl-L-methionine = (8S)-3',8-cyclo-7,8-dihydroguanosine 5'-triphosphate + 5'-deoxyadenosine + L-methionine + A + H(+) [RHEA:49576]
Other members. Genes: P256_00273 (V2TGN9)
